Organism: Salix purpurea
Source: PlantRegMap
Method: promoter motif matches that lie in conserved elements or pass the FunTFBS conservation filter

Targets with a functional binding site (FunTFBS) (15):
SapurV1A.0117s0360, SapurV1A.0699s0280, SapurV1A.0006s0510, SapurV1A.2523s0030, SapurV1A.0057s0540, SapurV1A.1394s0060, SapurV1A.0421s0010, SapurV1A.0724s0130, SapurV1A.0971s0180, SapurV1A.1598s0010, SapurV1A.0015s0540, SapurV1A.0119s0140, SapurV1A.0840s0070, SapurV1A.0464s0120, SapurV1A.0110s0140

Targets with a motif in a conserved element (117):
SapurV1A.0002s0680, SapurV1A.0010s0790, SapurV1A.0010s0800, SapurV1A.0010s1190, SapurV1A.0013s0550, SapurV1A.0015s0350, SapurV1A.0015s0790, SapurV1A.0018s0830, SapurV1A.0024s0810, SapurV1A.0025s0910, SapurV1A.0032s0050, SapurV1A.0033s0180, SapurV1A.0035s0580, SapurV1A.0041s0800, SapurV1A.0042s0070, SapurV1A.0043s0410, SapurV1A.0044s0100, SapurV1A.0045s0430, SapurV1A.0053s0090, SapurV1A.0053s0670, SapurV1A.0058s0420, SapurV1A.0061s0720, SapurV1A.0071s0270, SapurV1A.0071s0510, SapurV1A.0076s0600,
SapurV1A.0082s0320, SapurV1A.0083s0020, SapurV1A.0089s0320, SapurV1A.0094s0120, SapurV1A.0099s0370, SapurV1A.0109s0200, SapurV1A.0110s0440, SapurV1A.0118s0300, SapurV1A.0120s0080, SapurV1A.0135s0130, SapurV1A.0136s0070, SapurV1A.0137s0170, SapurV1A.0176s0390, SapurV1A.0184s0040, SapurV1A.0188s0500, SapurV1A.0198s0420, SapurV1A.0205s0240, SapurV1A.0218s0270, SapurV1A.0219s0370, SapurV1A.0233s0120, SapurV1A.0258s0130, SapurV1A.0260s0050, SapurV1A.0260s0180, SapurV1A.0267s0110, SapurV1A.0267s0120,
SapurV1A.0268s0340, SapurV1A.0279s0130, SapurV1A.0321s0230, SapurV1A.0336s0060, SapurV1A.0357s0080, SapurV1A.0369s0210, SapurV1A.0374s0070, SapurV1A.0374s0240, SapurV1A.0377s0040, SapurV1A.0381s0050, SapurV1A.0395s0020, SapurV1A.0406s0090, SapurV1A.0411s0340, SapurV1A.0433s0190, SapurV1A.0451s0140, SapurV1A.0456s0110, SapurV1A.0456s0290, SapurV1A.0536s0040, SapurV1A.0542s0060, SapurV1A.0637s0090, SapurV1A.0640s0030, SapurV1A.0650s0080, SapurV1A.0652s0060, SapurV1A.0655s0040, SapurV1A.0673s0140,
SapurV1A.0718s0080, SapurV1A.0740s0110, SapurV1A.0753s0080, SapurV1A.0757s0140, SapurV1A.0807s0040, SapurV1A.0815s0080, SapurV1A.0822s0140, SapurV1A.0829s0130, SapurV1A.0834s0070, SapurV1A.0845s0160, SapurV1A.0846s0220, SapurV1A.0870s0140, SapurV1A.0924s0150, SapurV1A.0937s0050, SapurV1A.0974s0060, SapurV1A.1043s0010, SapurV1A.1060s0080, SapurV1A.1061s0020, SapurV1A.1125s0050, SapurV1A.1134s0010, SapurV1A.1150s0070, SapurV1A.1171s0140, SapurV1A.1211s0030, SapurV1A.1232s0080, SapurV1A.1243s0090,
SapurV1A.1286s0070, SapurV1A.1296s0020, SapurV1A.1356s0140, SapurV1A.1464s0020, SapurV1A.1507s0010, SapurV1A.1598s0020, SapurV1A.1851s0020, SapurV1A.1954s0030, SapurV1A.2469s0010, SapurV1A.2723s0030, SapurV1A.2771s0020, SapurV1A.2945s0010, SapurV1A.3066s0020, SapurV1A.3081s0020, SapurV1A.3099s0010, SapurV1A.3357s0040, SapurV1A.3399s0020

Regulon: SapurV1A.1647s0020 targets
